L-valine degradation in Hephaestia caeni

Class: Amino-acid degradation. Proteins placed by automatic annotation (unreviewed entries).

Member: 3-hydroxyisobutyrate dehydrogenase (EC 1.1.1.31). Genes: DFR49_1913 (A0A397P959)
  3-hydroxy-2-methylpropanoate + NAD(+) = 2-methyl-3-oxopropanoate + NADH + H(+) [RHEA:17681]
